Protoporphyrin-IX biosynthesis in Phlebiopsis gigantea 11061_1 CR5-6

Class: Porphyrin-containing compound metabolism. Proteins placed by automatic annotation (unreviewed entries).

Sub-pathway: 5-aminolevulinate from glycine
Step 1 of 1: 5-aminolevulinate synthase (EC 2.3.1.37). Genes: PHLGIDRAFT_68047 (A0A0C3SCW4)
  succinyl-CoA + glycine + H(+) = 5-aminolevulinate + CO2 + CoA [RHEA:12921]

Sub-pathway: coproporphyrinogen-III from 5-aminolevulinate
Step 1 of 4: porphobilinogen synthase (EC 4.2.1.24). Genes: PHLGIDRAFT_110007 (A0A0C3S6F8)
  2 5-aminolevulinate = porphobilinogen + 2 H2O + H(+) [RHEA:24064]
Step 4 of 4: uroporphyrinogen decarboxylase (EC 4.1.1.37). Genes: PHLGIDRAFT_18220 (A0A0C3PT24)
  uroporphyrinogen III + 4 H(+) = coproporphyrinogen III + 4 CO2 [RHEA:19865]

Sub-pathway: protoporphyrin-IX from protoporphyrinogen-IX
Step 1 of 1: protoporphyrinogen oxidase (EC 1.3.3.4). Genes: PHLGIDRAFT_120646 (A0A0C3NHZ3)
  protoporphyrinogen IX + 3 O2 = protoporphyrin IX + 3 H2O2 [RHEA:25576]

Not placed at a step:
Other members. Genes: PHLGIDRAFT_105082 (A0A0C3RZQ8), PHLGIDRAFT_245893 (A0A0C3S518), PHLGIDRAFT_30350 (A0A0C3SA61)
